# Polyketide sugar unit biosynthesis - Cereibacter sphaeroides KD131
KEGG pathway rsk00523
Organism: Cereibacter sphaeroides KD131 (Prokaryotes > Bacteria > Alphaproteobacteria > Cereibacter)
The steps and any description are KEGG's general ones. This genome's genes are matched to them by orthology.
Class: Metabolism > Metabolism of terpenoids and polyketides

dTDP-L-Rha biosynthesis, Glc-1P => dTDP-L-Rha (module M00793, complete in this genome):
Step 1: D-Glucose 1-phosphate => dTDP-glucose. dTTP + D-Glucose 1-phosphate <=> Diphosphate + dTDP-glucose (R02328, EC 2.7.7.24). Catalysed by glucose-1-phosphate thymidylyltransferase: RSKD131_4553.
Step 2: dTDP-glucose => dTDP-4-oxo-6-deoxy-D-glucose. dTDP-glucose <=> dTDP-4-oxo-6-deoxy-D-glucose + H2O (R06513, EC 4.2.1.46). Catalysed by dTDP-glucose 4,6-dehydratase: RSKD131_4551.
Step 3: dTDP-4-oxo-6-deoxy-D-glucose <=> dTDP-4-dehydro-beta-L-rhamnose (R06514, EC 5.1.3.13). Catalysed by dTDP-4-dehydrorhamnose 3,5-epimerase: RSKD131_1332, RSKD131_4550.
Step 4: dTDP-4-dehydro-beta-L-rhamnose => dTDP-L-rhamnose. dTDP-L-rhamnose + NADP+ <=> dTDP-4-dehydro-beta-L-rhamnose + NADPH + H+ (R02777, EC 1.1.1.133). Catalysed by dTDP-4-dehydrorhamnose reductase: RSKD131_4552.

Further reactions:
dTDP-6-deoxy-beta-L-talose <=> dTDP-L-rhamnose (R10279, EC 5.1.3.25). Catalysed by dTDP-L-rhamnose 4-epimerase: RSKD131_1854.

Compounds on the reference map, across all species:
D-Glucose 1-phosphate; dTDP-4-dehydro-beta-L-rhamnose; dTDP-glucose; dTDP-6-deoxy-beta-L-talose; dTDP-L-rhamnose; dTDP-4-amino-4,6-dideoxy-D-glucose; dTDP-D-glucuronate; dTDP-3,4-dioxo-2,6-dideoxy-D-glucose; dTDP-D-fucose; dTDP-4-dimethylamino-4,6-dideoxy-5-C-methyl-D-allose; dTDP-4-oxo-5-C-methyl-L-rhamnose; dTDP-4-amino-4,6-dideoxy-5-C-methyl-D-allose; dTDP-4-oxo-6-deoxy-D-glucose; dTDP-3-oxo-6-deoxy-D-glucose; dTDP-3-oxo-4,6-dideoxy-D-glucose; dTDP-3-amino-3,4,6-trideoxy-D-glucose; dTDP-D-desosamine; dTDP-6-deoxy-D-allose; dTDP-3-methyl-4-oxo-2,6-dideoxy-L-allose; dTDP-L-mycarose; Maltol; dTDP-L-megosamine; dTDP-L-olivose; dTDP-L-oleandrose; dTDP-4-oxo-2,6-dideoxy-D-glucose; dTDP-3-amino-3,6-dideoxy-D-glucose; dTDP-4-oxo-6-deoxy-D-allose; dTDP-4-oxo-2,6-dideoxy-L-mannose; dTDP-4-oxo-2,6-dideoxy-D-allose; dTDP-D-mycaminose; dTDP-3-amino-2,3,6-trideoxy-4-keto-D-glucose; dTDP-5-dimethyl-L-lyxose; dTDP-3-oxo-2,6-dideoxy-D-glucose; dTDP-2,6-dideoxy-D-kanosamine; dTDP-D-angolosamine; dTDP-4-oxo-2,3,6-trideoxy-D-glucose; dTDP-4-amino-2,3,4,6-tetradeoxy-D-glucose; dTDP-D-forosamine; dTDP-3-methyl-4-oxo-2,6-dideoxy-D-glucose; dTDP-3-amino-3,6-dideoxy-alpha-D-galactopyranose; dTDP-3-dimethylamino-3,6-dideoxy-alpha-D-galactopyranose; dTDP-3-dehydro-6-deoxy-alpha-D-galactopyranose; dTDP-3-acetamido-3,6-dideoxy-alpha-D-galactopyranose; dTDP-alpha-D-fucofuranose; dTDP-3-O-methyl-4-oxo-2,6-dideoxy-L-mannose; dTDP-3-N,N-dimethylamino-2,3,6-trideoxy-4-keto-D-glucose; dTDP-3-N,N-dimethylamino-4-oxo-2,3,6-trideoxy-L-allose; dTDP-4-hydroxyamino-4,6-dideoxy-alpha-D-glucose; dTDP-4-deoxy-4-thio-alpha-D-digitoxose; dTDP-3-O-methyl-beta-L-rhamnose; dTDP-4-oxo-alpha-D-xylose; dTDP-4-oxo-2-deoxy-alpha-D-pentos-2-ene; dTDP-4-oxo-2-deoxy-beta-L-xylose; dTDP-4-amino-2,4-dideoxy-beta-L-xylose; dTDP-4-methylamino-2,4-dideoxy-beta-L-xylose; dTDP-4-ethylamino-3-O-methyl-2,4-dideoxy-L-threo-pentopyranose; dTDP-3-methyl-4-oxo-alpha-D-ribopyranose; dTDP-madurosamine

Modules complete in this genome:
dTDP-L-Rha biosynthesis, Glc-1P => dTDP-L-Rha (M00793)

Related pathways:
Novobiocin biosynthesis; Amino sugar and nucleotide sugar metabolism; Streptomycin biosynthesis
